# Penicillin and cephalosporin biosynthesis - Nakamurella sp. PAMC28650
KEGG pathway naka00311
Organism: Nakamurella sp. PAMC28650 (Prokaryotes > Bacteria > Actinomycetota > Nakamurella)
The steps and any description are KEGG's general ones. This genome's genes are matched to them by orthology.
Class: Metabolism > Biosynthesis of other secondary metabolites

[Reactions]
  Cephalosporin C => Deacetylcephalosporin C. Cephalosporin C + H2O <=> Deacetylcephalosporin C + Acetate (R03062, EC 3.1.1.41). Catalysed by cephalosporin-C deacetylase: H7F38_11620.
  Penicillin => 6-Aminopenicillanate. Penicillin + H2O <=> Carboxylate + 6-Aminopenicillanate (R02170, EC 3.5.1.11). Catalysed by penicillin G amidase: H7F38_05545.
  Penicillin => Penicilloic acid. Penicillin + H2O <=> Penicilloic acid (R06363, EC 3.5.2.6). Catalysed by beta-lactamase class A: H7F38_17865.
